Glyoxylate cycle in Brevundimonas variabilis

Class: Carbohydrate metabolism. Proteins placed by automatic annotation (unreviewed entries).

Sub-pathway: (S)-malate from isocitrate
Step 2 of 2: malate synthase (EC 2.3.3.9). Genes: glcB (GGR13_000032, A0A7W9FCS0)
  glyoxylate + acetyl-CoA + H2O = (S)-malate + CoA + H(+) [RHEA:18181]
